L-isoleucine biosynthesis in Clostridium estertheticum

Class: Amino-acid biosynthesis. Proteins placed by automatic annotation (unreviewed entries).

Sub-pathway: 2-oxobutanoate from L-threonine
Step 1 of 1: threonine ammonia-lyase (EC 4.3.1.19). Genes: A7L45_17005 (A0A1J0GK39)
  L-threonine = 2-oxobutanoate + NH4(+) [RHEA:22108]

Sub-pathway: L-isoleucine from 2-oxobutanoate
Step 1 of 4: acetolactate synthase (EC 2.2.1.6). Genes: A7L45_09410 (A0A1J0GFW8), A7L45_09405 (A0A1J0GFX3), A7L45_16690 (A0A1J0GJT8), A7L45_17190 (A0A1J0GK67), A7L45_16700 (A0A1J0GPA9)
  2 pyruvate + H(+) = (2S)-2-acetolactate + CO2 [RHEA:25249]
Step 2 of 4: ketol-acid reductoisomerase (NADP(+)) (EC 1.1.1.86); ketol-acid reductoisomerase [NAD(P)(+)] (EC 1.1.1.383). Genes: ilvC (A7L45_16695, A0A1J0GJM0)
  (2R)-2,3-dihydroxy-3-methylbutanoate + NADP(+) = (2S)-2-acetolactate + NADPH + H(+) [RHEA:22068]
  (2R,3R)-2,3-dihydroxy-3-methylpentanoate + NADP(+) = (S)-2-ethyl-2-hydroxy-3-oxobutanoate + NADPH + H(+) [RHEA:13493]
Step 3 of 4: dihydroxy-acid dehydratase (EC 4.2.1.9). Genes: ilvD (A7L45_06195, A0A1J0GED1)
  (2R,3R)-2,3-dihydroxy-3-methylpentanoate = (S)-3-methyl-2-oxopentanoate + H2O [RHEA:27694]
  (2R)-2,3-dihydroxy-3-methylbutanoate = 3-methyl-2-oxobutanoate + H2O [RHEA:24809]
Step 4 of 4: branched-chain-amino-acid transaminase (EC 2.6.1.42). Genes: A7L45_01495 (A0A1J0GCW4)
  L-isoleucine + 2-oxoglutarate = (S)-3-methyl-2-oxopentanoate + L-glutamate [RHEA:24801]
  L-leucine + 2-oxoglutarate = 4-methyl-2-oxopentanoate + L-glutamate [RHEA:18321]
  L-valine + 2-oxoglutarate = 3-methyl-2-oxobutanoate + L-glutamate [RHEA:24813]
